EMBL GEMs Azospirillum halopraeferens DSM 3675: Tyrosine, Tryptophan, and Phenylalanine Metabolism
Organism: Azospirillum halopraeferens DSM 3675
19 reactions and 30 genes.
The model file names no subsystems; reactions are grouped by the subsystem or pathway that their identifiers have in BiGG, VMH, KEGG or MetaCyc, so a group may be only a fragment of its pathway.

reaction | equation | compartment | EC | gene rule | PMID
DDPA: 3-deoxy-D-arabino-heptulosonate 7-phosphate synthetase | D-Erythrose 4-phosphate + H2O + Phosphoenolpyruvate -> 2-Dehydro-3-deoxy-D-arabino-heptonate 7-phosphate + Phosphate | cytosol | 2.5.1.54 | WP_029008431.1 or WP_035691816.1 | -
DHQS: 3-dehydroquinate synthase | 2-Dehydro-3-deoxy-D-arabino-heptonate 7-phosphate -> 3-Dehydroquinate + Phosphate | cytosol | 4.2.3.4 | WP_029007905.1 | -
DHQTi: 3-dehydroquinate dehydratase, irreversible | 3-Dehydroquinate -> 3-Dehydroshikimate + H2O | cytosol | 4.2.1.10 | WP_029007137.1 | -
SHK3Dr: Shikimate dehydrogenase | 3-Dehydroshikimate + H+ + NADPH <-> NADP+ + Shikimate | cytosol | 1.1.1.282 | WP_029010846.1 | -
SHKK: Shikimate kinase | ATP + Shikimate -> ADP + H+ + Shikimate 5-phosphate | cytosol | 2.7.1.71 | WP_051340550.1 | -
PSCVT: 3-phosphoshikimate 1-carboxyvinyltransferase | Phosphoenolpyruvate + Shikimate 5-phosphate <-> 5-O-(1-Carboxyvinyl)-3-phosphoshikimate + Phosphate | cytosol | 2.5.1.19 | WP_029010516.1 | -
CHORS: Chorismate synthase | 5-O-(1-Carboxyvinyl)-3-phosphoshikimate -> Chorismate + Phosphate | cytosol | 4.2.3.5 | WP_029007593.1 | -
ANS: Anthranilate synthase | Chorismate + L-Glutamine -> Anthranilate + L-Glutamate + H+ + Pyruvate | cytosol | 4.1.3.27 | WP_051340983.1 or (WP_029007645.1 and WP_029008204.1) or (WP_029008204.1 and WP_029009782.1) or (WP_029008521.1 and WP_029009782.1) | -
ANPRT: Anthranilate phosphoribosyltransferase | Anthranilate + 5-Phospho-alpha-D-ribose 1-diphosphate -> Diphosphate + N-(5-Phospho-D-ribosyl)anthranilate | cytosol | 2.4.2.18 | WP_029008205.1 or WP_029008521.1 | -
PRAIi: Phosphoribosylanthranilate isomerase (irreversible) | N-(5-Phospho-D-ribosyl)anthranilate -> 1-(2-Carboxyphenylamino)-1-deoxy-D-ribulose 5-phosphate | cytosol | 5.3.1.24 | WP_029007911.1 | -
IGPS: Indole-3-glycerol-phosphate synthase | 1-(2-Carboxyphenylamino)-1-deoxy-D-ribulose 5-phosphate + H+ -> C'-(3-Indolyl)-glycerol 3-phosphate + CO2 + H2O | cytosol | 4.1.1.48 | WP_029008206.1 | -
TRPS1: Tryptophan synthase (indoleglycerol phosphate) | C'-(3-Indolyl)-glycerol 3-phosphate + L-Serine -> Glyceraldehyde 3-phosphate + H2O + L-Tryptophan | cytosol | 4.2.1.20 | WP_029006805.1 and WP_029006806.1 | -
TRPS3: Tryptophan synthase (indoleglycerol phosphate) | C'-(3-Indolyl)-glycerol 3-phosphate -> Glyceraldehyde 3-phosphate + Indole | cytosol | 4.2.1.20 | WP_029006806.1 | -
TRPS2: Tryptophan synthase (indole) | Indole + L-Serine -> H2O + L-Tryptophan | cytosol | 4.2.1.20 | WP_029006805.1 | -
PHETA1: Phenylalanine transaminase | 2-Oxoglutarate + L-Phenylalanine <-> L-Glutamate + Phenylpyruvate | cytosol | 2.6.1.9 | WP_029006973.1 or WP_029007815.1 or WP_029008261.1 or WP_029009111.1 or WP_029010356.1 or WP_029010956.1 or WP_035692406.1 or WP_051341150.1 | -
TYRTA: Tyrosine transaminase | 2-Oxoglutarate + L-Tyrosine <-> 3-(4-Hydroxyphenyl)pyruvate + L-Glutamate | cytosol | 2.6.1.1, 2.6.1.5, 2.6.1.57 | WP_029006973.1 or WP_029007815.1 or WP_029008261.1 or WP_029009111.1 or WP_051341150.1 | -
CHORM: Chorismate mutase | Chorismate -> Prephenate | cytosol | 5.4.99.5 | WP_029006972.1 or WP_051340613.1 | -
PPND: Prephenate dehydrogenase | NAD+ + Prephenate -> 3-(4-Hydroxyphenyl)pyruvate + CO2 + NADH | cytosol | 1.3.1.12 | WP_029007065.1 or WP_029010516.1 | -
PPNDH: Prephenate dehydratase | H+ + Prephenate -> CO2 + H2O + Phenylpyruvate | cytosol | 4.2.1.91 | WP_029006972.1 or WP_029009144.1 or WP_051340613.1 | -

Genes: WP_029008205.1, WP_029008521.1, WP_051340983.1, WP_029007645.1, WP_029008204.1, WP_029009782.1, WP_029006972.1, WP_051340613.1, WP_029007593.1, WP_029008431.1, WP_035691816.1, WP_029007905.1, WP_029007137.1, WP_029008206.1, WP_029006973.1, WP_029007815.1, WP_029008261.1, WP_029009111.1, WP_029010356.1, WP_029010956.1, WP_035692406.1, WP_051341150.1, WP_029007065.1, WP_029010516.1, WP_029009144.1, WP_029007911.1, WP_029010846.1, WP_051340550.1, WP_029006805.1, WP_029006806.1